Multi-process regulation > RAM (Regulation of Ace2 and Morphogenesis) signalling > protein kinase component (NDR)
Anthoceros agrestis, MapMan bin assignment (PLAZA 5.0)

Identifier: 27.12.1
Parent bin: Multi-process regulation > RAM (Regulation of Ace2 and Morphogenesis) signalling

Genes assigned to this bin (2):
- AagrBONN_evm.TU.Sc2ySwM_340.232
- AagrBONN_evm.TU.Sc2ySwM_340.52
